Pathway: Starch and sucrose metabolism - Pyrococcus kukulkanii
KEGG pathway pyc00500
Organism: Pyrococcus kukulkanii (Prokaryotes > Archaea > Methanobacteriota > Pyrococcus)
Genes are placed on KEGG's reference pathway by orthology. The organism may not use every step.
Only part of this genome's gene assignments is listed here.
Class: Metabolism > Carbohydrate metabolism

## Reactions
ADP-glucose => Amylose. ADP-glucose + Amylose <=> ADP + Amylose (R02421, EC 2.4.1.242). Catalysed by glycogen synthase: TQ32_06655.
UDP-glucose => Amylose. UDP-glucose + Amylose <=> UDP + Amylose (R00292, EC 2.4.1.242). Catalysed by glycogen synthase: TQ32_06655.
D-Glucose 1-phosphate <=> D-Glucose 6-phosphate (R08639, EC 5.4.2.2). Catalysed by phosphomannomutase / phosphoglucomutase: TQ32_02350.
D-Glucose + ADP-glucose => alpha,alpha-Trehalose. ADP-glucose + D-Glucose <=> alpha,alpha-Trehalose + ADP (R08946, EC 2.4.1.245). Catalysed by trehalose synthase: TQ32_10875.
D-Glucose + UDP-glucose => alpha,alpha-Trehalose. UDP-glucose + D-Glucose <=> alpha,alpha-Trehalose + UDP (R11306, EC 2.4.1.245). Catalysed by trehalose synthase: TQ32_10875.
D-Glucose 6-phosphate <=> D-Fructose 6-phosphate (R00771, EC 5.3.1.9). Catalysed by glucose-6-phosphate isomerase, archaeal: TQ32_00835.
D-Fructose => D-Fructose 6-phosphate. ATP + D-Fructose <=> ADP + D-Fructose 6-phosphate (R00760, EC 2.7.1.4). Catalysed by fructokinase: TQ32_10030.
